L-histidine biosynthesis in Candidatus Nitrosarchaeum limnium BG20

Class: Amino-acid biosynthesis. Proteins placed by automatic annotation (unreviewed entries).

Sub-pathway: L-histidine from 5-phospho-alpha-D-ribose 1-diphosphate
Step 1 of 9: ATP phosphoribosyltransferase (EC 2.4.2.17). Genes: hisG_1 (BG20_I1950, S2E5U2), hisG_2 (BG20_I2059, S2EPI6)
  1-(5-phospho-beta-D-ribosyl)-ATP + diphosphate = 5-phospho-alpha-D-ribose 1-diphosphate + ATP [RHEA:18473]
Step 3 of 9: phosphoribosyl-AMP cyclohydrolase (EC 3.5.4.19). Genes: hisI_1 (BG20_I1700, S2E0B2), hisI_2 (BG20_I1608, S2E6U6)
  1-(5-phospho-beta-D-ribosyl)-5'-AMP + H2O = 1-(5-phospho-beta-D-ribosyl)-5-[(5-phospho-beta-D-ribosylamino)methylideneamino]imidazole-4-carboxamide [RHEA:20049]
Step 5 of 9: imidazole glycerol-phosphate synthase (EC 4.3.2.10). Genes: BG20_I1701 (S2E4B1), BG20_I1609 (S2EKJ2)
  5-[(5-phospho-1-deoxy-D-ribulos-1-ylimino)methylamino]-1-(5-phospho-beta-D-ribosyl)imidazole-4-carboxamide + L-glutamine = D-erythro-1-(imidazol-4-yl)glycerol 3-phosphate + 5-amino-1-(5-phospho-beta-D-ribosyl)imidazole-4-carboxamide + L-glutamate + H(+) [RHEA:24793]
Step 5 of 9: imidazole glycerol-phosphate synthase (EC 4.3.2.10); glutaminase (EC 3.5.1.2). Genes: hisH_2 (BG20_I2436, S2E4F1), hisH_1 (BG20_I2439, S2E562)
  5-[(5-phospho-1-deoxy-D-ribulos-1-ylimino)methylamino]-1-(5-phospho-beta-D-ribosyl)imidazole-4-carboxamide + L-glutamine = D-erythro-1-(imidazol-4-yl)glycerol 3-phosphate + 5-amino-1-(5-phospho-beta-D-ribosyl)imidazole-4-carboxamide + L-glutamate + H(+) [RHEA:24793]
  L-glutamine + H2O = L-glutamate + NH4(+) [RHEA:15889]
